Pathway: Polycyclic aromatic hydrocarbon degradation - Amycolatopsis thermalba
KEGG pathway athm00624
Organism: Amycolatopsis thermalba (Prokaryotes > Bacteria > Actinomycetota > Amycolatopsis)
Projected from a reference pathway through KEGG orthologs, so not all of it need apply to this organism.
Only part of this genome's gene assignments is listed here.
Class: Metabolism > Xenobiotics biodegradation and metabolism

[Reactions]
  3,4-Dihydroxybenzoate => 3-Carboxy-cis,cis-muconate. 3,4-Dihydroxybenzoate + Oxygen <=> 3-Carboxy-cis,cis-muconate (R01631, EC 1.13.11.3). Catalysed by protocatechuate 3,4-dioxygenase, alpha subunit: pcaG (L1857_29950); protocatechuate 3,4-dioxygenase, beta subunit: pcaH (L1857_29955).
